Organism: Trifolium pratense
Source: MapMan bin assignment (PLAZA 5.0)

Genes assigned to this bin (3):
- TPR.G5208
- TPR.G2638
- TPR.G5249

MapMan bin: Solute transport > carrier-mediated transport > MFS superfamily > iron-regulated metal cation transporter (FPN)
Identifier: 24.2.2.13
Parent bin: Solute transport > carrier-mediated transport > MFS superfamily
